Nucleotide Metabolism in Pedobacter rhizosphaerae DSM 18610
Subsystem of EMBL GEMs Pedobacter rhizosphaerae DSM 18610, a genome-scale metabolic model of Pedobacter rhizosphaerae DSM 18610. It holds 3 reactions and 3 genes.
The model file names no subsystems; reactions are grouped by the subsystem or pathway that their identifiers have in BiGG, VMH, KEGG or MetaCyc, so a group may be only a fragment of its pathway.

1. Adenylate kinase (Inorganic triphosphate) (ADK2), EC 2.7.4.3
   AMP + Inorganic triphosphate <-> ADP + Diphosphate  (cytosol)
   Genes: WP_090883563.1

2. CMP deaminase (CMPDAi), EC 3.5.4.12
   CMP + H+ + H2O -> Ammonium + UMP  (cytosol)
   Genes: WP_090883322.1

3. CTP synthase  NH3 (CTPS1), EC 6.3.4.2
   ATP + Ammonium + UTP -> ADP + CTP + 2 H+ + Phosphate  (cytosol)
   Genes: WP_090882156.1

Genes: WP_090883563.1, WP_090883322.1, WP_090882156.1